Organism: Streptomyces xiamenensis. Proteins placed by automatic annotation (unreviewed entries).

Member: 5-amino-6-(D-ribitylamino)uracil--L-tyrosine 4-hydroxyphenyl transferase (EC 2.5.1.147); 7,8-didemethyl-8-hydroxy-5-deazariboflavin synthase (EC 4.3.1.32). Genes: SXIM_33060 (A0A0F7FX84)
  5-amino-6-(D-ribitylamino)uracil + L-tyrosine + S-adenosyl-L-methionine = 5-amino-5-(4-hydroxybenzyl)-6-(D-ribitylimino)-5,6-dihydrouracil + 2-iminoacetate + 5'-deoxyadenosine + L-methionine + H(+) [RHEA:55200]
  5-amino-5-(4-hydroxybenzyl)-6-(D-ribitylimino)-5,6-dihydrouracil + S-adenosyl-L-methionine = 7,8-didemethyl-8-hydroxy-5-deazariboflavin + 5'-deoxyadenosine + L-methionine + NH4(+) + H(+) [RHEA:55204]

Pathway: coenzyme F0 biosynthesis (cofactor biosynthesis) in Streptomyces xiamenensis.
